Protein biosynthesis > ribosome biogenesis > large ribosomal subunit (LSU) > LSU proteome > component RPL4
Setaria viridis, MapMan bin assignment (PLAZA 5.0)

Identifier: 17.1.2.1.2
Parent bin: Protein biosynthesis > ribosome biogenesis > large ribosomal subunit (LSU) > LSU proteome

Genes assigned to this bin (2):
- LOC117837932 (large ribosomal subunit protein uL4z)
- LOC117844847 (large ribosomal subunit protein uL4z)
